A KEGG organism pathway
Organism: Marilutibacter maris (Prokaryotes > Bacteria > other Gammaproteobacteria > Marilutibacter)
Derived from the reference map by orthology, which does not show that the pathway is active here.

Reactions:
  L-Tyrosine => L-Tyrosyl-tRNA(Tyr). ATP + L-Tyrosine + tRNA(Tyr) <=> AMP + Diphosphate + L-Tyrosyl-tRNA(Tyr) (R02918, EC 6.1.1.1). Catalysed by tyrosyl-tRNA synthetase: C9I47_3068.
  L-Alanine => L-Alanyl-tRNA. ATP + L-Alanine + tRNA(Ala) <=> AMP + Diphosphate + L-Alanyl-tRNA (R03038, EC 6.1.1.7). Catalysed by alanyl-tRNA synthetase: C9I47_2044.
  L-Arginine => L-Arginyl-tRNA(Arg). ATP + L-Arginine + tRNA(Arg) <=> AMP + Diphosphate + L-Arginyl-tRNA(Arg) (R03646, EC 6.1.1.19). Catalysed by arginyl-tRNA synthetase: C9I47_3081.
  L-Asparagine => L-Asparaginyl-tRNA(Asn). ATP + L-Asparagine + tRNA(Asn) <=> AMP + Diphosphate + L-Asparaginyl-tRNA(Asn) (R03648, EC 6.1.1.22). Catalysed by asparaginyl-tRNA synthetase: C9I47_1506.
  L-Cysteine => L-Cysteinyl-tRNA(Cys). ATP + L-Cysteine + tRNA(Cys) <=> AMP + Diphosphate + L-Cysteinyl-tRNA(Cys) (R03650, EC 6.1.1.16). Catalysed by cysteinyl-tRNA synthetase: C9I47_1934.
  L-Glutamine => Glutaminyl-tRNA. ATP + L-Glutamine + tRNA(Gln) <=> AMP + Diphosphate + Glutaminyl-tRNA (R03652, EC 6.1.1.18). Catalysed by glutaminyl-tRNA synthetase: C9I47_2435.
  Glycine => Glycyl-tRNA(Gly). ATP + Glycine + tRNA(Gly) <=> AMP + Diphosphate + Glycyl-tRNA(Gly) (R03654, EC 6.1.1.14). Catalysed by glycyl-tRNA synthetase alpha chain: C9I47_0243; glycyl-tRNA synthetase beta chain: C9I47_0244.
  L-Histidine => L-Histidyl-tRNA(His). ATP + L-Histidine + tRNA(His) <=> AMP + Diphosphate + L-Histidyl-tRNA(His) (R03655, EC 6.1.1.21). Catalysed by histidyl-tRNA synthetase: C9I47_1918.
  L-Isoleucine => L-Isoleucyl-tRNA(Ile). ATP + L-Isoleucine + tRNA(Ile) <=> AMP + Diphosphate + L-Isoleucyl-tRNA(Ile) (R03656, EC 6.1.1.5). Catalysed by isoleucyl-tRNA synthetase: C9I47_1186.
  L-Lysine => L-Lysyl-tRNA. ATP + L-Lysine + tRNA(Lys) <=> AMP + Diphosphate + L-Lysyl-tRNA (R03658, EC 6.1.1.6). Catalysed by lysyl-tRNA synthetase, class II: C9I47_1541.
  L-Methionine => L-Methionyl-tRNA. ATP + L-Methionine + tRNA(Met) <=> AMP + Diphosphate + L-Methionyl-tRNA (R03659, EC 6.1.1.10). Catalysed by methionyl-tRNA synthetase: C9I47_1307.
  L-Methionyl-tRNA + 10-Formyltetrahydrofolate <=> Tetrahydrofolate + N-Formylmethionyl-tRNA (R03940, EC 2.1.2.9). Catalysed by methionyl-tRNA formyltransferase: C9I47_0398.
  L-Phenylalanine => L-Phenylalanyl-tRNA(Phe). ATP + L-Phenylalanine + tRNA(Phe) <=> AMP + Diphosphate + L-Phenylalanyl-tRNA(Phe) (R03660, EC 6.1.1.20). Catalysed by phenylalanyl-tRNA synthetase alpha chain: C9I47_0997; phenylalanyl-tRNA synthetase beta chain: C9I47_0998.
  L-Proline => L-Prolyl-tRNA(Pro). ATP + L-Proline + tRNA(Pro) <=> AMP + Diphosphate + L-Prolyl-tRNA(Pro) (R03661, EC 6.1.1.15). Catalysed by prolyl-tRNA synthetase: C9I47_0712.
  L-Serine => L-Seryl-tRNA(Ser). ATP + L-Serine + tRNA(Ser) <=> AMP + Diphosphate + L-Seryl-tRNA(Ser) (R03662, EC 6.1.1.11). Catalysed by seryl-tRNA synthetase: C9I47_1681.
  L-Threonine => L-Threonyl-tRNA(Thr). ATP + L-Threonine + tRNA(Thr) <=> AMP + Diphosphate + L-Threonyl-tRNA(Thr) (R03663, EC 6.1.1.3). Catalysed by threonyl-tRNA synthetase: C9I47_0993.
  L-Tryptophan => L-Tryptophanyl-tRNA(Trp). ATP + L-Tryptophan + tRNA(Trp) <=> AMP + Diphosphate + L-Tryptophanyl-tRNA(Trp) (R03664, EC 6.1.1.2). Catalysed by tryptophanyl-tRNA synthetase: C9I47_0618.
  L-Valine => L-Valyl-tRNA(Val). ATP + L-Valine + tRNA(Val) <=> AMP + Diphosphate + L-Valyl-tRNA(Val) (R03665, EC 6.1.1.9). Catalysed by valyl-tRNA synthetase: C9I47_0716.
  L-Aspartate => L-Aspartyl-tRNA(Asp). tRNA(Asp) + L-Aspartate + ATP <=> L-Aspartyl-tRNA(Asp) + Diphosphate + AMP (R05577, EC 6.1.1.12). Catalysed by aspartyl-tRNA synthetase: C9I47_2535.
  L-Glutamate => L-Glutamyl-tRNA(Glu). tRNA(Glu) + L-Glutamate + ATP <=> L-Glutamyl-tRNA(Glu) + Diphosphate + AMP (R05578, EC 6.1.1.17). Catalysed by glutamyl-tRNA synthetase: C9I47_2263.
  L-Serine => L-Seryl-tRNA(Sec). ATP + L-Serine + tRNA(Sec) <=> AMP + Diphosphate + L-Seryl-tRNA(Sec) (R08218, EC 6.1.1.11). Catalysed by seryl-tRNA synthetase: C9I47_1681.

Other genes on the map:
  C9I47_1957: tRNA-Ala [K14218]
  C9I47_1596: tRNA-Ala [K14218]
  C9I47_1598: tRNA-Ala [K14218]
  C9I47_3066: tRNA-Ala [K14218]
  C9I47_2746: tRNA-Ala [K14218]
  C9I47_1975: tRNA-Arg [K14219]
  C9I47_0265: tRNA-Arg [K14219]
  C9I47_1218: tRNA-Arg [K14219]
  C9I47_2041: tRNA-Arg [K14219]
  C9I47_0954: tRNA-Asn [K14220]
  C9I47_1228: tRNA-Asp [K14221]
  C9I47_1230: tRNA-Asp [K14221]
  C9I47_1229: tRNA-Asp [K14221]
  C9I47_1707: tRNA-Cys [K14222]
  C9I47_1709: tRNA-Cys [K14222]
  C9I47_2360: tRNA-Gln [K14223]
  C9I47_0676: tRNA-Gln [K14223]
  C9I47_1597: tRNA-Glu [K14224]
  C9I47_1595: tRNA-Glu [K14224]
  C9I47_2012: tRNA-Glu [K14224]
  C9I47_2352: tRNA-Gly [K14225]
  C9I47_2633: tRNA-Gly [K14225]
  C9I47_1710: tRNA-Gly [K14225]
  C9I47_1708: tRNA-Gly [K14225]
  C9I47_1219: tRNA-His [K14226]
  C9I47_2745: tRNA-Ile [K14227]
  C9I47_3065: tRNA-Ile [K14227]
  C9I47_0524: tRNA-Ile [K14227]
  C9I47_1575: tRNA-Ile [K14227]
  C9I47_1706: tRNA-Leu [K14228]
  C9I47_1347: tRNA-Leu [K14228]
  C9I47_1136: tRNA-Leu [K14228]
  C9I47_1397: tRNA-Leu [K14228]
  C9I47_1221: tRNA-Leu [K14228]
  C9I47_1220: tRNA-Lys [K14229]
  C9I47_2514: tRNA-Lys [K14229]
  C9I47_2838: tRNA-Met [K14230]
  C9I47_1362: tRNA-Met [K14230]
  C9I47_0411: tRNA-Met [K14230]
  C9I47_1024: tRNA-Phe [K14231]
  C9I47_1001: tRNA-Pro [K14232]
  C9I47_1217: tRNA-Pro [K14232]
  C9I47_1919: tRNA-Pro [K14232]
  C9I47_1252: tRNA-Ser [K14233]
  C9I47_1674: tRNA-Ser [K14233]
  C9I47_1239: tRNA-Ser [K14233]
  C9I47_2042: tRNA-Ser [K14233]
  C9I47_2351: tRNA-Thr [K14234]
  C9I47_0613: tRNA-Thr [K14234]
  C9I47_1189: tRNA-Thr [K14234]
  C9I47_2349: tRNA-Trp [K14235]
  C9I47_2353: tRNA-Tyr [K14236]
  C9I47_0957: tRNA-Val [K14237]
  C9I47_1227: tRNA-Val [K14237]
  C9I47_1701: tRNA-Val [K14237]

The pathway described above: Aminoacyl-tRNA biosynthesis - Marilutibacter maris
KEGG pathway lmb00970
Class: Genetic Information Processing > Translation
